Gut microbiome atlas model msp_1541: Drug metabolism - other enzymes
Organism: unclassified Lachnospiraceae (metagenomic species pangenome msp_1541)
14 reactions.
The model file names no subsystems; reactions are grouped by the subsystem or pathway that their identifiers have in BiGG, VMH, KEGG or MetaCyc, so a group may be only a fragment of its pathway.

- NH3 + Doxifluridine -> H2O + H+ + 5'-Deoxy-5-fluorocytidine in the cytosol. 5'-deoxy-5-fluorocytidine aminohydrolase (EC 3.5.4.5), no gene assigned.
- PRPP + 5-FU -> PPi + 5-Fluorouridine monophosphate in the cytosol. 5-fluorouridine monophosphate:diphosphate (EC 2.4.2.10), no gene assigned.
- ATP + 5-Fluorouridine <-> ADP + 5-Fluorouridine monophosphate in the cytosol. ATP:5-fluorouridine 5'-phosphotransferase (EC 2.7.1.48), no gene assigned.
- PRPP + Mercaptopurine <-> PPi + 6-Thioinosine 5'-monophosphate in the cytosol. 6-thioinosine 5'-monophosphate:diphosphate (EC 2.4.2.8), no gene assigned.
- H2O + NAD + 6-Thioinosine 5'-monophosphate <-> NADH + H+ + 6-Thioxanthine 5'-monophosphate in the cytosol. 6-thioinosine 5'-monophosphate:NAD+ oxidoreductase (EC 1.1.1.205), no gene assigned.
- PRPP + 6-Methylmercaptopurine -> PPi + 6-Methylthioinosine-5'-monophosphate in the cytosol. 6-methylthiopurine 5'-monophosphate ribonucleotide:diphosphate (EC 2.4.2.8), no gene assigned.
- PRPP + Thioguanine <-> PPi + 6-Thioguanosine monophosphate in the cytosol. 6-thioguanosine monophosphate:diphosphate (EC 2.4.2.8), no gene assigned.
- PPi + AMP + L-Glutamate + H+ + 6-Thioguanosine monophosphate -> H2O + ATP + L-Glutamine + 6-Thioxanthine 5'-monophosphate in the cytosol. 6-thioxanthine 5'-monophosphate:L-glutamine amido-ligase (EC 6.3.5.2), no gene assigned.
- H2O + N-Acetylisoniazid <-> H+ + Isonicotinic acid + Acetylhydrazine in the cytosol. rxn11777 (EC 3.-.-.-, 3.5.1.-), no gene assigned.
- H2O + Isoniazid <-> Hydrazine + Isonicotinic acid in the cytosol. rxn11779, no gene assigned.
- H2O + SN-38G -> Glucuronate + SN-38 in the cytosol. SN38 glucuronide glucuronosohydrolase (EC 3.2.1.31), no gene assigned.
- H2O + Capecitabine -> CO2 + 5'-Deoxy-5-fluorocytidine + 1-Pentanol in the cytosol. capecitabine hydrolase (EC 3.1.1.1), no gene assigned.
- H2O + Irinotecan -> H+ + SN-38 + 1,4'-Bipiperidine-1'-carboxylic acid in the cytosol. rxn12028 (EC 3.1.1.1), no gene assigned.
- H2O + NPC -> H+ + SN-38 + 4-Amino-1-piperidinecarboxylic acid in the cytosol. rxn12030 (EC 3.1.1.1), no gene assigned.